One subsystem of KBase model GCF_000967425.1, a genome-scale metabolic model of Pseudorhizobium banfieldiae: 11 reactions and 12 genes.
The model file names no subsystems; reactions are grouped by the subsystem or pathway that their identifiers have in BiGG, VMH, KEGG or MetaCyc, so a group may be only a fragment of its pathway.

1. Xylitol:NAD+ 2-oxidoreductase (D-xylulose-forming), EC 1.1.1.9
   NAD + Xylitol <=> NADH + H+ + D-Lyxulose  (cytosol)
   Genes: NT26_RS18775

2. ATP:D-xylulose 5-phosphotransferase, EC 2.7.1.17
   ATP + D-Lyxulose <=> ADP + H+ + D-Xylulose5-phosphate  (cytosol)
   Genes: NT26_RS13485

3. D-xylose aldose-ketose-isomerase, EC 5.3.1.5
   Xylose <=> D-Lyxulose  (cytosol)
   Genes: NT26_RS13480

4. ATP:D-ribulose 5-phosphotransferase, EC 2.7.1.16, 2.7.1.47
   ATP + D-Ribulose <=> ADP + H+ + D-Ribulose5-phosphate  (cytosol)
   Genes: NT26_RS13595

5. UTP:alpha-D-glucose-1-phosphate uridylyltransferase, EC 2.7.7.9
   UTP + Glucose-1-phosphate <=> PPi + UDP-glucose  (cytosol)
   Genes: NT26_RS13070

6. D-Galacturonate aldose-ketose-isomerase, EC 5.3.1.12
   D-Galacturonate <=> D-Tagaturonate  (cytosol)
   Genes: NT26_RS14205

7. 2,5-dioxopentanoate:NADP+ 5-oxidoreductase, EC 1.2.1.26, 1.2.1.3
   H2O + NADP + 2,5-Dioxopentanoate => NADPH + 2-Oxoglutarate + 2 H+  (cytosol)
   Genes: NT26_RS13760 and NT26_RS21585

8. D-altronate hydro-lyase (2-dehydro-3-deoxy-D-gluconate-forming), EC 4.2.1.7
   D-Altronate => H2O + 2-keto-3-deoxygluconate  (cytosol)
   Genes: NT26_RS00685

9. D-Mannonate:NAD+ 5-oxidoreductase, EC 1.1.1.57
   NAD + D-Mannonate <=> NADH + H+ + D-Fructuronate  (cytosol)
   Genes: NT26_RS00660

10. D-glucuronate aldose-ketose-isomerase, EC 5.3.1.12
   Glucuronate <=> D-Fructuronate  (cytosol)
   Genes: NT26_RS14205

11. D-mannonate hydro-lyase, EC 4.2.1.8
   D-Mannonate => H2O + 2-keto-3-deoxygluconate  (cytosol)
   Genes: NT26_RS14600 and NT26_RS00655

Subsystem: Pentose and glucuronate interconversions